Organism: Phyllobacterium sophorae. Proteins placed by automatic annotation (unreviewed entries).

Member: thymidylate synthase (EC 2.1.1.45). Genes: thyA (CU103_04640, A0A2P7BHE6)
  dUMP + (6R)-5,10-methylene-5,6,7,8-tetrahydrofolate = 7,8-dihydrofolate + dTMP [RHEA:12104]
Member: thymidylate synthase (FAD) (EC 2.1.1.148). Genes: thyX (CU103_29065, A0A2P7AQI5)
  dUMP + (6R)-5,10-methylene-5,6,7,8-tetrahydrofolate + NADPH + H(+) = dTMP + (6S)-5,6,7,8-tetrahydrofolate + NADP(+) [RHEA:29043]

Pathway: dTTP biosynthesis (pyrimidine metabolism) in Phyllobacterium sophorae.
